Fatty acid biosynthesis in Medicago truncatula

Class: Lipid metabolism. Proteins placed by automatic annotation (unreviewed entries).

Member: beta-ketoacyl-[acyl-carrier-protein] synthase III (EC 2.3.1.180). Genes: MTR_4g007180 (G7JEG5), MTR_2g105100 (A0A072VC78)
  malonyl-[ACP] + acetyl-CoA + H(+) = 3-oxobutanoyl-[ACP] + CO2 + CoA [RHEA:12080]
Member: 3-oxoacyl-[acyl-carrier-protein] reductase (EC 1.1.1.100). Genes: MTR_3g085740 (G7JC28)
  a (3R)-hydroxyacyl-[ACP] + NADP(+) = a 3-oxoacyl-[ACP] + NADPH + H(+) [RHEA:17397]
Member: very-long-chain 3-oxoacyl-CoA synthase (EC 2.3.1.199). Genes: B7FLX8, MTR_1g102290 (G7ID43), MTR_2g007020 (G7IPH2), MTR_2g013740 (G7IPT6), MTR_2g096210 (G7IUA7), MTR_3g072940 (G7J3L0), MTR_3g072980 (G7J3L2), MTR_3g105550 (G7J960), MTR_4g070270 (G7JHB4), MTR_4g054630 (G7JJR3), MTR_4g062170 (G7JSN8), MTR_4g062190 (G7JSP0), MTR_4g062270 (G7JSP5), MTR_4g113280 (G7JU77), MTR_5g056510 (G7K1J8), MTR_6g074880 (G7KJN5), MTR_6g051440 (G7KL02), MTR_7g118160 (G7L540), MTR_1g110930 (G7ZZE4), MTR_1g041085 (G7ZZP2), I3SFI2, I3SFZ4, I3SL54, I3T7N1, I3T7T1, MTR_7g118170 (Q2HTC9), MTR_7g081695 (A0A072U174), MTR_6g032965 (A0A072U924), MTR_4g054415 (A0A072UVL7), MTR_2g436480 (A0A072V5Y3), MTR_2g054940 (A0A072V7F7), MTR_1g076430 (A0A072VLT9), MTR_1g115560 (A0A072VS55)
  a very-long-chain acyl-CoA + malonyl-CoA + H(+) = a very-long-chain 3-oxoacyl-CoA + CO2 + CoA [RHEA:32727]
Member: very-long-chain (3R)-3-hydroxyacyl-CoA dehydratase (EC 4.2.1.134). Genes: MTR_4g060990 (G7JRH2), MTR_8g471160 (A0A072TRJ4)
  a very-long-chain (3R)-3-hydroxyacyl-CoA = a very-long-chain (2E)-enoyl-CoA + H2O [RHEA:45812]
Other members. Genes: MTR_5g009640 (G7KAN8), MTR_6g015020 (G7KMP4), MTR_7g080290 (G7KRK6), MTR_7g013100 (G7L583), I3SMH2, I3T4G2, A0ACM8R3T3
